A KEGG organism pathway
Organism: Aeropyrum camini (Prokaryotes > Archaea > Thermoproteota > Aeropyrum)
The steps and any description are KEGG's general ones. This genome's genes are matched to them by orthology.
Only part of this genome's gene assignments is listed here.

Genes
rpoA1 (ACAM_1164): DNA-directed RNA polymerase subunit A' [K03041; EC 2.7.7.6]
rpoA2 (ACAM_1163): DNA-directed RNA polymerase subunit A" [K03042; EC 2.7.7.6]
rpoD (ACAM_1094): DNA-directed RNA polymerase subunit D [K03047; EC 2.7.7.6]
rpoE1 (ACAM_0196): DNA-directed RNA polymerase subunit E' [K03049; EC 2.7.7.6]
rpoF (ACAM_0421): DNA-directed RNA polymerase subunit F [K03051; EC 2.7.7.6]
rpoH (ACAM_1166): DNA-directed RNA polymerase subunit H [K03053; EC 2.7.7.6]
rpoK (ACAM_0597): DNA-directed RNA polymerase subunit K [K03055; EC 2.7.7.6]
rpoL (ACAM_0323): DNA-directed RNA polymerase subunit L [K03056; EC 2.7.7.6]
rpoN (ACAM_1098): DNA-directed RNA polymerase subunit N [K03058; EC 2.7.7.6]
ACAM_1023: DNA-directed RNA polymerase subunit P [K03059; EC 2.7.7.6]
rpoB (ACAM_1165): DNA-directed RNA polymerase subunit B [K13798; EC 2.7.7.6]

Name of this pathway: RNA polymerase - Aeropyrum camini
KEGG pathway acj03020
Class: Genetic Information Processing > Transcription
